# ANPEP
Organism: Homo sapiens
Evidence: text mining, prediction, high-throughput screens or automatic expansion of pathway diagrams; not curated as such by hand
Identifier: P15144
Protein name: Aminopeptidase N

Text-mined or predicted regulation:
DMTF1 (Cyclin-D-binding Myb-like transcription factor 1) induces transcription of ANPEP [ExTRI; PMID 9786929]
MYBL2 (Myb-related protein B) induces transcription of ANPEP [GEREDB; PMID 9419419]
ZFHX3 (Zinc finger homeobox protein 3) induces transcription of ANPEP [ExTRI, GEREDB; PMID 10623580]
Transcription factors without a cited paper, each regulates transcription of ANPEP: CEBPA, EGR1, ESR1, GATA2, HNF4A, PRDM14, TAL1, TFAP2C [PAZAR, DoRothEA confidence D]; ERG, FLI1 [RegNetwork, TRED, DoRothEA confidence D]; NR3C1 [ENCODE-proximal]